UDP-N-acetyl-alpha-D-glucosamine biosynthesis in Acidovorax kalamii

Class: Nucleotide-sugar biosynthesis. Proteins placed by automatic annotation (unreviewed entries).

Sub-pathway: UDP-N-acetyl-alpha-D-glucosamine from N-acetyl-alpha-D-glucosamine 1-phosphate
Step 1 of 1: UDP-N-acetylglucosamine diphosphorylase (EC 2.7.7.23); glucosamine-1-phosphate N-acetyltransferase (EC 2.3.1.157). Genes: glmU (CBY09_21625, A0A235EGI0)
  N-acetyl-alpha-D-glucosamine 1-phosphate + UTP + H(+) = UDP-N-acetyl-alpha-D-glucosamine + diphosphate [RHEA:13509]
  alpha-D-glucosamine 1-phosphate + acetyl-CoA = N-acetyl-alpha-D-glucosamine 1-phosphate + CoA + H(+) [RHEA:13725]
